Pathway: Phototransduction - fly - Leguminivora glycinivorella (soybean pod borer)
KEGG pathway lgly04745
Organism: Leguminivora glycinivorella (soybean pod borer) (Eukaryotes > Animals > Insects > Lepidoptera)
Genes are placed on KEGG's reference pathway by orthology. The organism may not use every step.
Class: Organismal Systems > Sensory system

Interactions and regulation (reference wiring, genes placed by orthology):
  Key: -> activation, -| inhibition, => induced expression, =| repressed expression, --- binding, -+- dissociation, ..> indirect effect, -/- lost interaction, ... state change.
  Eip63F-1 group (Eip63F-1, 125229891 [CALM], 125230253 [CALM], 125239250 [CALM]) --- ninaC/125225173 [MYO3]
  ninaC/125225173 [MYO3] --- A2 group (A2, A1, 125230035 [ACTB_G1], 125233583 [ACTB_G1], 125233621 [ACTB_G1])
  Arr2 --- ninaC/125225173 [MYO3]
  Gbeta76C group (Gbeta76C, Ggamma30A, 125224838 [GNAQ], 125242749 [GNAQ]) -> Plc21C/norpA
  Plc21C/norpA -> Diacylglycerol; D-myo-Inositol 1,4,5-trisphosphate
  Diacylglycerol -> Pkc53E
  Pkc53E -> trp/125229032 [TRPC4] (phosphorylation)
  D-myo-Inositol 1,4,5-trisphosphate -> Itpr
  CaMKII -| Arr2 (phosphorylation)
  Arachidonate -> trp/125229032 [TRPC4]
  Calcium cation -> Pkc53E
  Calcium cation --- Eip63F-1 group
  Arr2 ... Arr2
  Calcium cation ..> trp/125229032 [TRPC4]

Genes:
  125224838: G protein alpha q subunit-like [K04634]
  125242749: guanine nucleotide-binding protein G(q) subunit alpha [K04634]
  Gbeta76C (125241266): guanine nucleotide-binding protein subunit beta-2 [K07972]
  Ggamma30A (125233083): guanine nucleotide-binding protein subunit gamma-e [K04547]
  Plc21C (125225016): uncharacterized protein LOC125225016 [K05858; EC 3.1.4.11]
  norpA (125235234): 1-phosphatidylinositol 4,5-bisphosphate phosphodiesterase isoform X1 [K05858; EC 3.1.4.11]
  125229032: LOW QUALITY PROTEIN: transient receptor potential-gamma protein-like [K04967]
  trp (125236082): LOW QUALITY PROTEIN: transient receptor potential protein-like [K04967]
  trpl (125236083): LOW QUALITY PROTEIN: transient-receptor-potential-like protein [K13803]
  Pkc53E (125230182): protein kinase C, brain isozyme [K02677; EC 2.7.11.13]
  125229891: calmodulin isoform X1 [K02183]
  Eip63F-1 (125230215): calcium-binding protein E63-1 isoform X1 [K02183]
  125230253: calmodulin-like [K02183]
  125239250: calmodulin-like protein 4 [K02183]
  125225173: myosin-IIIb-like isoform X1 [K08834; EC 2.7.11.1]
  ninaC (125227213): neither inactivation nor afterpotential protein C [K08834; EC 2.7.11.1]
  125230035: actin, muscle-type A2-like [K05692]
  A2 (125230036): actin, muscle-type A2 [K05692]
  125233583: actin-5C [K05692]
  125233621: actin, cytoplasmic A3a [K05692]
  A1 (125242391): actin, muscle [K05692]
  Arr2 (125226660): LOW QUALITY PROTEIN: arrestin homolog [K13805]
  Itpr (125237462): LOW QUALITY PROTEIN: inositol 1,4,5-trisphosphate receptor [K04958]
  Gprk1 (125230099): G protein-coupled receptor kinase 1 [K00910; EC 2.7.11.15]
  CaMKII (125226115): calcium/calmodulin-dependent protein kinase type II alpha chain [K04515; EC 2.7.11.17]
  inaE (125228025): diacylglycerol lipase-beta isoform X1 [K13806; EC 3.1.1.116]
  rdgC (125228607): serine/threonine-protein phosphatase rdgC isoform X1 [K13807; EC 3.1.3.16]
